External stimuli response > pathogen > effector-triggered immunity (ETI) network > RIN4-RPM1 immune signalling
Populus trichocarpa, MapMan bin assignment (PLAZA 5.0)

Identifier: 26.9.2.2
Parent bin: External stimuli response > pathogen > effector-triggered immunity (ETI) network
Child terms with annotated genes: External stimuli response > pathogen > effector-triggered immunity (ETI) network > RIN4-RPM1 immune signalling > CC-NLR-type effector receptor (RPM1) (1); External stimuli response > pathogen > effector-triggered immunity (ETI) network > RIN4-RPM1 immune signalling > RPM1-interacting factor (RIN4) (2); External stimuli response > pathogen > effector-triggered immunity (ETI) network > RIN4-RPM1 immune signalling > RIN4-protein kinase (RIPK) (4); External stimuli response > pathogen > effector-triggered immunity (ETI) network > RIN4-RPM1 immune signalling > RIN4-regulatory factor (GCN4) (2)

External stimuli response > pathogen > effector-triggered immunity (ETI) network > RIN4-RPM1 immune signalling > CC-NLR-type effector receptor (RPM1) (1):
LOC7481468

External stimuli response > pathogen > effector-triggered immunity (ETI) network > RIN4-RPM1 immune signalling > RPM1-interacting factor (RIN4) (2):
LOC7471157, LOC7485414

External stimuli response > pathogen > effector-triggered immunity (ETI) network > RIN4-RPM1 immune signalling > RIN4-protein kinase (RIPK) (4):
- LOC18094720 (putative receptor-like protein kinase At1g72540)
- LOC18100332 (serine/threonine-protein kinase RIPK)
- LOC7478348 (putative receptor-like protein kinase At1g72540)
- LOC7491982 (probable serine/threonine-protein kinase PBL12)

External stimuli response > pathogen > effector-triggered immunity (ETI) network > RIN4-RPM1 immune signalling > RIN4-regulatory factor (GCN4) (2):
- LOC18102810 (ABC transporter F family member 4)
- LOC7497771 (ABC transporter F family member 4)
